Molybdopterin biosynthesis in Baekduia soli BR7-21

Genome GCF_007970665.1 (Actinomycetota); 10 of 12 orthologous groups present.

- ModA, ABC-type molybdate transport system, periplasmic component (COG0725): FSW04_RS17520 (WP_146921562.1, 242 aa)
- ModC, ABC-type molybdate transport system, ATPase component (COG4148): FSW04_RS16705 (WP_146921273.1, 123 aa)
- MoaA, GTP 3',8-cyclase MoaA (COG2896; EC 4.1.99.22): FSW04_RS11560 (WP_146919351.1, 331 aa)
- MoaC, Molybdenum cofactor biosynthesis enzyme MoaC (COG0315; EC 4.6.1.17): FSW04_RS03210 (WP_146916185.1, 158 aa)
- MoaE, Molybdopterin synthase catalytic subunit MoaE (COG0314; EC 2.8.1.12): FSW04_RS26660 (WP_228430771.1, 393 aa)
- MoaD, Molybdopterin synthase sulfur carrier subunit MoaD (COG1977; EC 2.8.1.12): FSW04_RS15875 (WP_146920968.1, 91 aa), FSW04_RS21920 (WP_146922324.1, 96 aa), FSW04_RS26660 (WP_228430771.1, 393 aa)
- MobA, Molybdopterin-guanine dinucleotide biosynthesis protein A (COG0746; EC 2.7.7.77): FSW04_RS11545 (WP_267128331.1, 190 aa)
- ThiF, Molybdopterin biosynthesis adenylyltransferase (COG0476; EC 2.7.7.80): FSW04_RS21925 (WP_146922325.1, 394 aa)
- MoeA, Molybdopterin Mo-transferase (COG0303; EC 2.10.1.1): FSW04_RS08850 (WP_187369360.1, 393 aa)
- MoaB, Molybdopterin adenylyltransferase MoaB/MogA (COG0521; EC 2.7.7.75): FSW04_RS03215 (WP_146916188.1, 160 aa)
Not found in this genome: ModB (COG4149), MobB (COG1763)
